EMBL GEMs Alcanivorax nanhaiticus 19 m 6: Central Metabolism
Organism: Alcanivorax nanhaiticus 19 m 6
5 reactions and 3 genes.
The model file names no subsystems; reactions are grouped by the subsystem or pathway that their identifiers have in BiGG, VMH, KEGG or MetaCyc, so a group may be only a fragment of its pathway.

- FAD + Glycerol 3-phosphate → Dihydroxyacetone phosphate + FADH2 in the cytosol. Glycerol-3-phosphate dehydrogenase (FAD) (EC 1.1.99.5), encoded by WP_035231005.1.
- H+ + NADPH + Succinic semialdehyde ⇌ Gamma-hydroxybutyrate + NADP+ in the cytosol. Gamma-hydroxybutyrate dehydrogenase (NADPH) (EC 1.1.1.-, 1.1.1.), no gene assigned.
- Gamma-hydroxybutyrate + Succinyl-CoA ⇌ Succinate + 4-Hydroxybutanoyl-CoA in the cytosol. 3-oxoacid CoA-transferase (Succinyl-CoA: 4-hydroxybutanoate), encoded by WP_065130321.1.
- Acetoacetate + Succinyl-CoA → Acetoacetyl-CoA + Succinate in the cytosol. 3-oxoacid CoA-transferase (Succinyl-CoA: acetoacetate) (EC 2.8.3.5), encoded by WP_065130321.1.
- Vinylacetyl-CoA ⇌ Crotonoyl-CoA in the cytosol. Vinylacetyl-CoA Delta-isomerase (EC 5.3.3.3), encoded by WP_052041257.1.